MapMan bin: Coenzyme metabolism > iron-sulfur cluster assembly machinery > plastidial SUF system > assembly phase > SUF-BCD scaffold complex
Species: Physcomitrium patens
Database: MapMan bin assignment (PLAZA 5.0)
Identifier: 7.11.1.1.1
Parent bin: Coenzyme metabolism > iron-sulfur cluster assembly machinery > plastidial SUF system > assembly phase
Child terms with annotated genes: Coenzyme metabolism > iron-sulfur cluster assembly machinery > plastidial SUF system > assembly phase > SUF-BCD scaffold complex > component SUF-B (2); Coenzyme metabolism > iron-sulfur cluster assembly machinery > plastidial SUF system > assembly phase > SUF-BCD scaffold complex > component SUF-C (2); Coenzyme metabolism > iron-sulfur cluster assembly machinery > plastidial SUF system > assembly phase > SUF-BCD scaffold complex > component SUF-D (2)

Coenzyme metabolism > iron-sulfur cluster assembly machinery > plastidial SUF system > assembly phase > SUF-BCD scaffold complex > component SUF-B (2):
LOC112273207, LOC112291984

Coenzyme metabolism > iron-sulfur cluster assembly machinery > plastidial SUF system > assembly phase > SUF-BCD scaffold complex > component SUF-C (2):
LOC112294036 LOC112295930

Coenzyme metabolism > iron-sulfur cluster assembly machinery > plastidial SUF system > assembly phase > SUF-BCD scaffold complex > component SUF-D (2):
- LOC112289924 (protein ABCI7, chloroplastic)
- Pp3c4_5260
